Fatty acid beta-oxidation in Lentzea albida

Class: Lipid metabolism. Proteins placed by automatic annotation (unreviewed entries).

Member: 3-hydroxyacyl-CoA dehydrogenase (EC 1.1.1.35). Genes: SAMN04488000_10653 (A0A1H9LBT4), SAMN04488000_118185 (A0A1H9VLL2)
  a (3S)-3-hydroxyacyl-CoA + NAD(+) = a 3-oxoacyl-CoA + NADH + H(+) [RHEA:22432]
Other members. Genes: SAMN04488000_109232 (A0A1H9PRT9), SAMN04488000_11732 (A0A1H9V4R2)
